KBase model GCF_000403645.1: Ubiquinone and other terpenoid-quinone biosynthesis
Organism: Salinarchaeum sp. Harcht-Bsk1
14 reactions and 10 genes.
The model file names no subsystems; reactions are grouped by the subsystem or pathway that their identifiers have in BiGG, VMH, KEGG or MetaCyc, so a group may be only a fragment of its pathway.

1. L-Tyrosine:2-oxoglutarate aminotransferase (rxn00527_c0), EC 2.6.1.1, 2.6.1.5, 2.6.1.57
   2-Oxoglutarate + L-Tyrosine <-> L-Glutamate + p-hydroxyphenylpyruvate  (cytosol)
   Genes: (L593_RS14230 and L593_RS10700 and L593_RS09305 and L593_RS13385) or hisC [L593_RS10735]

2. Chorismate hydroxymutase (rxn01258_c0), EC 5.4.4.2, 5.4.99.6
   Chorismate <-> Isochorismate  (cytosol)
   Genes: L593_RS14915 or L593_RS14915

3. 2-succinyl-5-enolpyruvyl-6-hydroxy-3-cyclohexene-1-carboxylate synthase (rxn11702_c0), EC 2.2.1.9
   2-Oxoglutarate + H+ + Isochorismate -> CO2 + 2-Succinyl-5-enolpyruvyl-6-hydroxy-3-cyclohexene-1-carboxylate  (cytosol)
   Genes: menD [L593_RS14920]

4. 2-succinyl-6-hydroxy-2,4-cyclohexadiene-1-carboxylate synthase (rxn11703_c0), EC 4.2.99.20
   2-Succinyl-5-enolpyruvyl-6-hydroxy-3-cyclohexene-1-carboxylate -> Pyruvate + SHCHC  (cytosol)

5. (1R,6R)-6-hydroxy-2-succinylcyclohexa-2,4-diene-1-carboxylate hydrolyase (2-succinylbenzoate-forming) (rxn02832_c0), EC 4.2.1.113
   SHCHC -> H2O + Succinylbenzoate  (cytosol)
   Genes: L593_RS14940

6. O-Succinylbenzoate:CoA ligase (AMP-forming) (rxn02831_c0), EC 6.2.1.26
   ATP + CoA + Succinylbenzoate -> PPi + AMP + H+ + Succinylbenzoyl-CoA  (cytosol)
   Genes: L593_RS04780

7. O-Succinylbenzoyl-CoA 1,4-dihydroxy-2-naphthoate-lyase (rxn02898_c0), EC 4.1.3.36
   Succinylbenzoyl-CoA -> CoA + 1-4-Dihydroxy-2-naphthoate  (cytosol)
   Genes: L593_RS14930

8. 4-(2-carboxyphenyl)-4-oxobutanoyl-CoA dehydratase (cyclizing) (rxn05024_c0), EC 4.1.3.36
   H+ + Succinylbenzoyl-CoA -> H2O + 1,4-Dihydroxy-2-naphthoyl-CoA  (cytosol)
   Genes: L593_RS14930

9. S-adenosyl-L-methionine:3-(all-trans-octaprenyl)benzene-1,2-diol 2-O-methyltransferase (rxn03395_c0), EC 2.1.1.222
   S-Adenosyl-L-methionine + 2-Octaprenyl-6-hydroxyphenol -> S-Adenosyl-homocysteine + H+ + 2-Octaprenyl-6-methoxyphenol  (cytosol)

10. rxn03397_c0, EC 2.1.1.201
   S-Adenosyl-L-methionine + 2-Octaprenyl-6-methoxy-1,4-benzoquinone -> S-Adenosyl-homocysteine + H+ + 2-Octaprenyl-3-methyl-6-methoxy-1,4-benzoquinone  (cytosol)

11. 2-Octaprenyl-3-methyl-6-methoxy-1,4-benzoquinone ,NADPH2:oxygen oxidoreductase (rxn04139_c0), EC 1.14.13.-
   NADPH + O2 + H+ + 2-Octaprenyl-3-methyl-6-methoxy-1,4-benzoquinone -> H2O + NADP + 2-Octaprenyl-3-methyl-5-hydroxy-6-methoxy-1,4-benzoquinone  (cytosol)

12. 3-demethylubiquinone-9 3-o-methyltransferase (rxn11946_c0), EC 2.1.1.64
   S-Adenosyl-L-methionine + 2-Octaprenyl-3-methyl-5-hydroxy-6-methoxy-1,4-benzoquinone -> S-Adenosyl-homocysteine + H+ + Ubiquinone-8  (cytosol)

13. all-trans-octaprenyl-diphosphate:4-hydroxybenzoate 3-octaprenyltransferase (rxn03893_c0), EC 2.5.1.-, 2.5.1.39
   4-Hydroxybenzoate + Farnesylfarnesylgeraniol -> PPi + H+ + 3-Octaprenyl-4-hydroxybenzoate  (cytosol)

14. 3-octaprenyl-4-hydroxybenzoate carboxy-lyase (rxn03393_c0), EC 4.1.1.-
   H+ + 3-Octaprenyl-4-hydroxybenzoate -> CO2 + 2-Octaprenylphenol  (cytosol)

Genes: L593_RS14930, L593_RS14230, L593_RS10700, L593_RS09305, L593_RS13385, hisC, menD, L593_RS04780, L593_RS14915, L593_RS14940